Gut microbiome atlas model msp_0767: Propanoate metabolism
Organism: unclassified Tyzzerella (metagenomic species pangenome msp_0767)
9 reactions.
The model file names no subsystems; reactions are grouped by the subsystem or pathway that their identifiers have in BiGG, VMH, KEGG or MetaCyc, so a group may be only a fragment of its pathway.

1. Propinol adenylate:CoA ligase (AMP-forming), EC 6.2.1.1, 6.2.1.17
   CoA + Propionyladenylate => AMP + Propionyl-CoA  (cytosol)

2. acetyl-CoA:phosphate acetyltransferase, EC 2.3.1.8
   Phosphate + H+ + Propionyl-CoA <=> CoA + Propionyl phosphate  (cytosol)

3. ATP:acetate phosphotransferase, EC 2.7.2.1, 2.7.2.15
   ADP + Propionyl phosphate => ATP + H+ + Propionate  (cytosol)

4. Glycerone-phosphate phospho-lyase, EC 4.2.3.3
   Glycerone-phosphate => Phosphate + H+ + 2-Oxopropanal  (cytosol)

5. Propanoate:CoA ligase (AMP-forming), EC 6.2.1.1, 6.2.1.17
   PPi + Propionyladenylate => ATP + H+ + Propionate  (cytosol)

6. Propane-1,2-diol hydro-lyase, EC 4.2.1.28
   1,2-Propanediol => H2O + Propanal  (cytosol)

7. Propane-1,3-diol:NAD+ 1-oxidoreductase, EC 1.1.1.202
   NADH + H+ + Propanal => NAD + Optal  (cytosol)

8. 2-Hydroxybutane-1,2,3-tricarboxylate hydro-lyase, EC 4.2.1.79
   2-Methylcitrate <=> H2O + cis-2-Methylaconitate  (cytosol)

9. Acetyl-CoA:formate C-acetyltransferase, EC 2.3.1.54
   CoA + 2-Oxobutyrate => Formate + Propionyl-CoA  (cytosol)